Organism: Lachancea dasiensis. Proteins placed by automatic annotation (unreviewed entries).

Other members. Genes: LADA_0A00254G (A0A1G4ILK0), LADA_0A00276G (A0A1G4ILX5), LADA_0E05050G (A0A1G4JBY8)

Pathway: biotin biosynthesis (cofactor biosynthesis) in Lachancea dasiensis.
